Organism: Pseudoxanthomonas dokdonensis. Proteins placed by automatic annotation (unreviewed entries).

Member: glycerol-3-phosphate dehydrogenase [NAD(P)(+)] (EC 1.1.1.94); glycerol-3-phosphate dehydrogenase (NAD(+)) (EC 1.1.1.8). Genes: gpsA (ABB29_00465, A0A0R0D3R4)
  sn-glycerol 3-phosphate + NAD(+) = dihydroxyacetone phosphate + NADH + H(+) [RHEA:11092]
  sn-glycerol 3-phosphate + NADP(+) = dihydroxyacetone phosphate + NADPH + H(+) [RHEA:11096]

Pathway: glycerophospholipid metabolism (membrane lipid metabolism) in Pseudoxanthomonas dokdonensis.
